Reactions with no subsystem in Meiothermus chliarophilus DSM 9957
Subsystem of EMBL GEMs Meiothermus chliarophilus DSM 9957, a genome-scale metabolic model of Meiothermus chliarophilus DSM 9957. It holds 14 reactions and 11 genes.

- (S)-3-Hydroxydodecanoyl-CoA <=> H2O + Trans Dodec 2 enoyl CoA in the cytosol. 3 hydroxyacyl CoA dehydratase  3 hydroxydodecanoyl CoA, encoded by WP_027893836.1.
- Reduced FMN + NADP+ => FMN + H+ + NADPH in the cytosol. NAD(P)H-flavin oxidoreductase (EC 1.5.1.39), encoded by WP_027891818.1.
- H+ + NADH + 2 NADP+ + Ferredoxin (reduced form 4:2) => NAD+ + 2 NADPH + Ferredoxin (oxidized form 4:2) in the cytosol. Ferredoxin : nadp reductase, encoded by WP_036219633.1.
- Acetoacetyl-CoA + H+ + NADH <=> NAD+ + S 3 Hydroxybutyryl CoA in the cytosol. 3 hydroxyacyl CoA dehydrogenase  acetoacetyl CoA, encoded by WP_027891205.1 or WP_027892766.1.
- S 3 Hydroxybutyryl CoA <=> Crotonoyl-CoA + H2O in the cytosol. 3 hydroxyacyl CoA dehydratase  3 hydroxybutanoyl CoA, encoded by WP_027893836.1.
- 5-Formamido-1-(5-phospho-D-ribosyl)imidazole-4-carboxamide => H2O + IMP in the cytosol. IMP cyclohydrolase (EC 3.5.4.10), encoded by WP_027893060.1.
- (S)-2-Acetolactate + H+ + NADPH => (R)-2,3-Dihydroxy-3-methylbutanoate + NADP+ in the cytosol. Acetohydroxy acid isomeroreductase (EC 1.1.1.86), encoded by WP_027892708.1.
- Nicotinate D-ribonucleotide + Diphosphate <=> H+ + Nicotinate + 5-Phospho-alpha-D-ribose 1-diphosphate in the cytosol. Nicotinate phosphoribosyltransferase, encoded by WP_027893035.1.
- 3-Phospho-D-glyceroyl phosphate + ADP <=> 3-Phospho-D-glycerate + ATP in the cytosol. Phosphoglycerate kinase, encoded by WP_027893097.1.
- 3-Phospho-D-glycerate <=> D-Glycerate 2-phosphate in the cytosol. Phosphoglycerate mutase (EC 5.4.2.12), encoded by WP_027892224.1.
- H2O + L Cystathionine => 2-Oxobutanoate + L-Cysteine + Ammonium in the cytosol. Cystathionine g lyase, encoded by WP_027893848.1.
- 0.000215957 10-Formyltetrahydrofolate + 0.497466 L-Alanine + 0.000215957 S-Adenosyl-L-methionine + 0.286451 L-Arginine + 0.233442 L-Asparagine + 0.233442 L-Aspartate + 52.4155 ATP + 0.00504062 Calcium + 0.00504062 Chloride + 0.000557809 CoA + 9.68419e-05 Co2+ + 0.129292 CTP + 0.000686609 Cu2+ + 0.0886878 L-Cysteine + 0.0253397 DATP + 0.0261638 DCTP + 0.0261638 DGTP + 0.0253397 DTTP + 0.000215957 FAD + 0.00650293 Fe2+ + 0.00756142 Fe3+ + 0.254849 L-Glutamine + 0.254849 L-Glutamate + 0.59329 Glycine + 0.208303 GTP + 47.0666 H2O + 0.0917461 L-Histidine + 0.281354 L-Isoleucine + 0.189029 Potassium + 0.436303 L-Leucine + 0.332324 L-Lysine + 0.148832 L-Methionine + 0.00840103 Magnesium + 0.000215957 5,10-Methylenetetrahydrofolate + 0.000669178 Mn2+ + 9.68419e-05 Menaquinol 8 + 0.00177318 NAD+ + 0.000432883 NADP+ + 0.179414 L-Phenylalanine + 0.214074 L-Proline + 0.000215957 Pyridoxal 5'-phosphate + 0.000215957 Riboflavin + 0.208977 L-Serine + 0.004201 Sulfate + 0.000215957 5,6,7,8-Tetrahydrofolate + 0.000215957 Thiamine diphosphate + 0.245675 L-Threonine + 0.0550478 L-Tryptophan + 0.133541 L-Tyrosine + 0.0968419 Undecaprenyl-diphospho-N-acetylmuramoyl-(N-acetylglucosamine)-L-ala-D-glu-meso-2,6-diaminopimeloyl-D-ala-D-ala + 0.139553 UTP + 0.409798 L-Valine + 0.000330231 Zinc => 52.2462 ADP + 52.2462 H+ + 52.242 Phosphate + 0.749462 Diphosphate in the cytosol. Biomass reaction, no gene assigned.
- H2O + L Cystathionine => L-Homocysteine + Ammonium + Pyruvate in the cytosol. Cystathionine b lyase, encoded by WP_027893848.1.
- L-Homocysteine + L-Serine => H2O + L Cystathionine in the cytosol. Cystathionine b synthase, no gene assigned.

Genes: WP_027893848.1, WP_027893836.1, WP_027891818.1, WP_036219633.1, WP_027891205.1, WP_027892766.1, WP_027893060.1, WP_027892708.1, WP_027893035.1, WP_027893097.1, WP_027892224.1